Gene list: KEGG_MOLYBDENUM_COFACTOR_BIOSYNTHESIS_PROTEIN
Species: Populus trichocarpa
Database: PlantGSEA
Description: molybdenum cofactor biosynthesis protein

Genes (2):
- Potri.009G024100
- Potri.014G099500
